Clusters of the STRING functional association network
Organism: Panicum hallii var. hallii

Cis-zeatin O-beta-D-glucosyltransferase activity, and UDP-glucoronosyl and UDP-glucosyl transferase: GQ55_7G241400, GQ55_7G241500, GQ55_7G241600, GQ55_5G168800, GQ55_4G096500, GQ55_4G097700
Xenobiotic catabolic process, and UDP-glucoronosyl and UDP-glucosyl transferase: GQ55_9G436900, GQ55_5G122600, GQ55_2G371600, GQ55_1G100600, GQ55_1G122200
Mixed, incl. Positive regulation of anthocyanin metabolic process, and STI1/HOP, DP domain: GQ55_9G008100, GQ55_9G094600, GQ55_6G092200, GQ55_3G252400, GQ55_1G002400
UDP-glucuronosyl/UDP-glucosyltransferase: GQ55_9G078800, GQ55_9G438800, GQ55_9G567200, GQ55_8G027100, GQ55_8G112300, GQ55_7G091600, GQ55_7G109000, GQ55_5G080100, GQ55_5G122500, GQ55_5G168900, GQ55_4G096300, GQ55_4G297100, GQ55_4G297200, GQ55_3G195400, GQ55_2G201400, GQ55_2G364800, GQ55_2G464000, GQ55_1G079800
Mostly uncharacterized, incl. Glycosyl transferase 4-like domain, and Anthocyanin biosynthesis: GQ55_9G078800, GQ55_8G027100, GQ55_8G112300, GQ55_7G109000, GQ55_5G080100, GQ55_5G122500, GQ55_3G195400, GQ55_2G201400, GQ55_2G364800, GQ55_2G464000, GQ55_1G079800
Mixed, incl. Anthocyanin biosynthesis, and Cis-zeatin O-beta-D-glucosyltransferase activity: GQ55_9G078800, GQ55_8G027100, GQ55_8G112300, GQ55_2G201400, GQ55_2G464000, GQ55_1G079800
Glycosyl transferase 4-like domain, and UDP-glycosyltransferase family, conserved site: GQ55_7G109000, GQ55_5G080100, GQ55_5G122500, GQ55_3G195400, GQ55_2G364800
Mixed, incl. Glycosyltransferase family 28 C-terminal domain, and Zeatin biosynthesis: GQ55_9G438800, GQ55_9G567200, GQ55_7G091600, GQ55_5G168900, GQ55_4G096300, GQ55_4G297100, GQ55_4G297200
Glucosinolate biosynthesis, and UDP-glycosyltransferase family, conserved site: GQ55_8G112000, GQ55_8G121000, GQ55_7G070300, GQ55_3G195100, GQ55_3G220900, GQ55_2G062700
Mixed, incl. Tudor domain, and Xenobiotic catabolic process: GQ55_5G166100, GQ55_5G497900, GQ55_4G096200, GQ55_3G074600, GQ55_2G364900
Glucosinolate biosynthesis, and UDP-glycosyltransferase family, conserved site: GQ55_9G043800, GQ55_7G218900, GQ55_4G235300, GQ55_2G077300, GQ55_2G242600, GQ55_2G322900
Xenobiotic catabolic process, and UDP-glycosyltransferase family, conserved site: GQ55_9G381000, GQ55_9G436400, GQ55_9G437300, GQ55_2G364700, GQ55_1G033600
Flavonol metabolic process, and UDP-glycosyltransferase family, conserved site: GQ55_9G079400, GQ55_7G091900, GQ55_5G169300, GQ55_4G193500, GQ55_4G296900
ANK repeat: GQ55_9G143300, GQ55_9G524300, GQ55_9G616100, GQ55_7G192100, GQ55_7G334900, GQ55_6G276100, GQ55_3G261100, GQ55_3G261200, GQ55_2G384000, GQ55_2G462600, GQ55_1G418400
Quercetin 7-O-glucosyltransferase activity, and UDP-glucoronosyl and UDP-glucosyl transferase: GQ55_9G025900, GQ55_9G078900, GQ55_5G194100, GQ55_5G486100, GQ55_4G098300, GQ55_4G235200
Mixed, incl. Acyl CoA binding protein, and Cellular response to salicylic acid stimulus: GQ55_9G143300, GQ55_9G616100, GQ55_7G334900, GQ55_3G261200, GQ55_2G384000, GQ55_1G418400
UDP-glycosyltransferase family, conserved site, and Transmembrane amino acid transporter protein: GQ55_5G256400, GQ55_4G041600, GQ55_4G177500, GQ55_4G198900, GQ55_2G092300, GQ55_2G223900
Mixed, incl. Fatty acid desaturase, and Transcription factor RKD-like: GQ55_9G288400, GQ55_9G338200, GQ55_7G246600, GQ55_4G030800, GQ55_4G030700, GQ55_4G031000, GQ55_2G069800, GQ55_2G077200, GQ55_2G077600, GQ55_2G076900, GQ55_2G371300, GQ55_2G371400, GQ55_2G371700, GQ55_2G371900
Lignin metabolic process, and Peroxidase, active site: GQ55_4G030800, GQ55_4G030700, GQ55_4G031000, GQ55_2G371300, GQ55_2G371400, GQ55_2G371700
Mixed, incl. Fatty acid desaturase, and Transcription factor RKD-like: GQ55_9G288400, GQ55_9G338200, GQ55_7G246600, GQ55_2G077200, GQ55_2G077600, GQ55_2G076900
Cell cycle G2/M phase transition, and Xenobiotic catabolic process: GQ55_7G235700, GQ55_5G238600, GQ55_2G438100, GQ55_2G480100, GQ55_1G100300
Regulation of signaling receptor activity, and Nucleotide-sugar transporter: GQ55_5G354400, GQ55_3G428200, GQ55_2G364500, GQ55_2G407800, GQ55_1G394500
Protein phosphatase 1 binding, and ANK repeat: GQ55_9G524300, GQ55_7G192100, GQ55_6G276100, GQ55_3G261100, GQ55_2G462600
Soladodine glucosyltransferase activity, and UDP-glycosyltransferase family, conserved site: GQ55_9G232300, GQ55_7G027200, GQ55_5G078400, GQ55_2G103500, GQ55_1G082200, GQ55_1G311400
Pectinacetylesterase, and Protein of unknown function DUF1517: GQ55_9G088300, GQ55_9G124800, GQ55_9G408500, GQ55_9G645700, GQ55_7G271900, GQ55_5G001500, GQ55_5G061100, GQ55_5G060800, GQ55_5G061300, GQ55_5G061200, GQ55_5G229600, GQ55_3G087200, GQ55_3G324300, GQ55_3G357700, GQ55_2G447200, GQ55_1G354900
Pectinacetylesterase, and UDP-glycosyltransferase family, conserved site: GQ55_9G408500, GQ55_5G001500, GQ55_5G229600, GQ55_3G324300, GQ55_3G357700, GQ55_1G354900
Pectinacetylesterase, and Protein of unknown function DUF1517: GQ55_9G124800, GQ55_9G645700, GQ55_7G271900, GQ55_5G060800, GQ55_5G061300
TBC/RABGAPs: GQ55_8G150600, GQ55_7G108600, GQ55_6G280800, GQ55_5G049400, GQ55_2G330400
Mixed, incl. Potassium channel KAT/AKT, and ArfGAP ACAP1/2/3-like: GQ55_9G377700, GQ55_8G051100, GQ55_7G155300, GQ55_6G270700, GQ55_4G288400, GQ55_3G087300, GQ55_1G062400, GQ55_1G114200, GQ55_1G288600, GQ55_1G380800
SCAMP family, and Cytochrome b561/Cytochrome b reductase 1-like: GQ55_9G172000, GQ55_9G171900, GQ55_9G366300, GQ55_7G225700, GQ55_7G268000, GQ55_6G042900, GQ55_6G076100, GQ55_6G172400, GQ55_5G277000, GQ55_2G399100, GQ55_1G317700, GQ55_1G351700
SCAMP family, and PITH domain: GQ55_9G172000, GQ55_9G171900, GQ55_6G042900, GQ55_6G172400, GQ55_5G277000, GQ55_2G399100
Mixed, incl. ArfGAP ACAP1/2/3-like, and Potassium channel KAT/AKT: GQ55_9G377700, GQ55_7G155300, GQ55_6G270700, GQ55_3G087300, GQ55_1G288600
Mixed, incl. GH3 family, and Domain of unknown function DUF547: GQ55_9G002200, GQ55_9G069800, GQ55_9G156700, GQ55_9G165200, GQ55_9G434100, GQ55_9G532700, GQ55_9G557000, GQ55_8G189900, GQ55_8G186400, GQ55_8G195000, GQ55_8G229600, GQ55_7G191500, GQ55_6G020100, GQ55_6G155600, GQ55_6G216000, GQ55_5G077000, GQ55_5G132400, GQ55_5G147500, GQ55_5G238100, GQ55_5G248300, GQ55_5G366200, GQ55_5G530100, GQ55_5G530500, GQ55_4G010900, GQ55_4G033400, GQ55_4G306800, GQ55_4G327200, GQ55_3G090700, GQ55_3G152700, GQ55_3G214500, GQ55_3G215400, GQ55_3G404900, GQ55_2G016000, GQ55_2G338800, GQ55_2G372400, GQ55_2G396900, GQ55_2G420800, GQ55_2G470500, GQ55_1G016100, GQ55_1G037000, GQ55_1G276500, GQ55_1G357800
Mixed, incl. GH3 family, and Domain of unknown function DUF547: GQ55_9G002200, GQ55_9G069800, GQ55_9G434100, GQ55_9G532700, GQ55_9G557000, GQ55_8G189900, GQ55_8G186400, GQ55_8G195000, GQ55_8G229600, GQ55_7G191500, GQ55_6G155600, GQ55_5G077000, GQ55_5G132400, GQ55_5G147500, GQ55_5G238100, GQ55_5G248300, GQ55_5G530100, GQ55_5G530500, GQ55_4G010900, GQ55_4G033400, GQ55_4G327200, GQ55_3G152700, GQ55_3G214500, GQ55_3G404900, GQ55_2G016000, GQ55_2G338800, GQ55_2G372400, GQ55_2G420800, GQ55_2G470500, GQ55_1G037000, GQ55_1G276500, GQ55_1G357800
Mixed, incl. Domain of unknown function DUF547, and Plant bZIP transcription factors: GQ55_9G002200, GQ55_9G069800, GQ55_9G532700, GQ55_9G557000, GQ55_8G229600, GQ55_7G191500, GQ55_6G155600, GQ55_5G077000, GQ55_5G248300, GQ55_4G010900, GQ55_4G033400, GQ55_4G327200, GQ55_3G404900, GQ55_2G016000, GQ55_2G338800, GQ55_1G037000, GQ55_1G276500, GQ55_1G357800
Domain of unknown function DUF547, and Phospholipid homeostasis: GQ55_9G002200, GQ55_9G069800, GQ55_9G532700, GQ55_8G229600, GQ55_5G077000, GQ55_2G016000
Mixed, incl. Basic helix-loop-helix (bHLH) transcription factors ALC-like, plant, and Homeodomain, ZF-HD class: GQ55_7G191500, GQ55_6G155600, GQ55_4G010900, GQ55_4G327200, GQ55_1G357800
GH3 family: GQ55_9G434100, GQ55_8G189900, GQ55_8G186400, GQ55_8G195000, GQ55_5G132400, GQ55_5G147500, GQ55_5G238100, GQ55_3G152700, GQ55_3G214500, GQ55_2G420800, GQ55_2G470500
GH3 family: GQ55_9G434100, GQ55_8G189900, GQ55_8G186400, GQ55_8G195000, GQ55_5G132400, GQ55_2G470500
Mixed, incl. Cupin superfamily (DUF985), and TraB/PryY-like: GQ55_9G156700, GQ55_9G165200, GQ55_6G216000, GQ55_4G306800, GQ55_3G090700, GQ55_3G215400, GQ55_2G396900, GQ55_1G016100
